A KEGG organism pathway
Organism: Sinorhizobium chiapasense (Prokaryotes > Bacteria > Alphaproteobacteria > Sinorhizobium)
The steps and any description are KEGG's general ones. This genome's genes are matched to them by orthology.

Reactions
Ethylbenzene => Styrene. Ethylbenzene <=> Styrene + 2 H+ (R05424, EC 1.14.12.12). Catalysed by naphthalene 1,2-dioxygenase ferredoxin component: RB548_27175.
Ethylbenzene => (S)-1-Phenylethanol. Ethylbenzene + Oxygen + NADH + H+ <=> (S)-1-Phenylethanol + NAD+ + H2O (R05425, EC 1.14.12.12). Catalysed by naphthalene 1,2-dioxygenase ferredoxin component: RB548_27175.
Acetophenone => 2-Hydroxyacetophenone. 2 Acetophenone + Oxygen <=> 2 2-Hydroxyacetophenone (R05427, EC 1.14.12.12). Catalysed by naphthalene 1,2-dioxygenase ferredoxin component: RB548_27175.
(S)-1-Phenylethanol => Acetophenone. (S)-1-Phenylethanol + Oxygen + NADH + H+ <=> Acetophenone + NAD+ + 2 H2O (R05426, EC 1.14.12.12). Catalysed by naphthalene 1,2-dioxygenase ferredoxin component: RB548_27175.

Name of this pathway: Ethylbenzene degradation - Sinorhizobium chiapasense
KEGG pathway schp00642
Class: Metabolism > Xenobiotics biodegradation and metabolism
